Aminoacyl-tRNA biosynthesis - Guillardia theta
KEGG pathway gtt00970
Organism: Guillardia theta (Eukaryotes > Protists > other Eukaryota > Cryptomonads)
The steps and any description are KEGG's general ones. This genome's genes are matched to them by orthology.
Class: Genetic Information Processing > Translation

[Reactions]
- L-Tyrosine => L-Tyrosyl-tRNA(Tyr). ATP + L-Tyrosine + tRNA(Tyr) <=> AMP + Diphosphate + L-Tyrosyl-tRNA(Tyr) (R02918, EC 6.1.1.1). Catalysed by tyrosyl-tRNA synthetase: GUITHDRAFT_94450.
- L-Alanine => L-Alanyl-tRNA. ATP + L-Alanine + tRNA(Ala) <=> AMP + Diphosphate + L-Alanyl-tRNA (R03038, EC 6.1.1.7). Catalysed by alanyl-tRNA synthetase: GUITHDRAFT_163919.
- L-Arginine => L-Arginyl-tRNA(Arg). ATP + L-Arginine + tRNA(Arg) <=> AMP + Diphosphate + L-Arginyl-tRNA(Arg) (R03646, EC 6.1.1.19). Catalysed by arginyl-tRNA synthetase: GUITHDRAFT_159514, GUITHDRAFT_200394.
- L-Asparagine => L-Asparaginyl-tRNA(Asn). ATP + L-Asparagine + tRNA(Asn) <=> AMP + Diphosphate + L-Asparaginyl-tRNA(Asn) (R03648, EC 6.1.1.22). Catalysed by asparaginyl-tRNA synthetase: GUITHDRAFT_157412, GUITHDRAFT_160231, GUITHDRAFT_97505.
- L-Cysteine => L-Cysteinyl-tRNA(Cys). ATP + L-Cysteine + tRNA(Cys) <=> AMP + Diphosphate + L-Cysteinyl-tRNA(Cys) (R03650, EC 6.1.1.16). Catalysed by cysteinyl-tRNA synthetase: GUITHDRAFT_156824, GUITHDRAFT_82387, GUITHDRAFT_88488.
- L-Glutamine => Glutaminyl-tRNA. ATP + L-Glutamine + tRNA(Gln) <=> AMP + Diphosphate + Glutaminyl-tRNA (R03652, EC 6.1.1.18). Catalysed by glutaminyl-tRNA synthetase: GUITHDRAFT_144305, GUITHDRAFT_163164.
- Glycine => Glycyl-tRNA(Gly). ATP + Glycine + tRNA(Gly) <=> AMP + Diphosphate + Glycyl-tRNA(Gly) (R03654, EC 6.1.1.14). Catalysed by glycyl-tRNA synthetase: GUITHDRAFT_176074, GUITHDRAFT_99819.
- L-Histidine => L-Histidyl-tRNA(His). ATP + L-Histidine + tRNA(His) <=> AMP + Diphosphate + L-Histidyl-tRNA(His) (R03655, EC 6.1.1.21). Catalysed by histidyl-tRNA synthetase: GUITHDRAFT_165656, GUITHDRAFT_193369, GUITHDRAFT_87963.
- L-Isoleucine => L-Isoleucyl-tRNA(Ile). ATP + L-Isoleucine + tRNA(Ile) <=> AMP + Diphosphate + L-Isoleucyl-tRNA(Ile) (R03656, EC 6.1.1.5). Catalysed by isoleucyl-tRNA synthetase: GUITHDRAFT_132515, GUITHDRAFT_157645, GUITHDRAFT_71180.
- L-Leucine => L-Leucyl-tRNA. ATP + L-Leucine + tRNA(Leu) <=> AMP + Diphosphate + L-Leucyl-tRNA (R03657, EC 6.1.1.4). Catalysed by leucyl-tRNA synthetase: GUITHDRAFT_157023, GUITHDRAFT_158495, GUITHDRAFT_62722.
- L-Lysine => L-Lysyl-tRNA. ATP + L-Lysine + tRNA(Lys) <=> AMP + Diphosphate + L-Lysyl-tRNA (R03658, EC 6.1.1.6). Catalysed by lysyl-tRNA synthetase, class II: GUITHDRAFT_136917, GUITHDRAFT_144009, GUITHDRAFT_157671.
- L-Methionine => L-Methionyl-tRNA. ATP + L-Methionine + tRNA(Met) <=> AMP + Diphosphate + L-Methionyl-tRNA (R03659, EC 6.1.1.10). Catalysed by methionyl-tRNA synthetase: GUITHDRAFT_46085, GUITHDRAFT_85890, GUITHDRAFT_97816.
- L-Methionyl-tRNA + 10-Formyltetrahydrofolate <=> Tetrahydrofolate + N-Formylmethionyl-tRNA (R03940, EC 2.1.2.9). Catalysed by methionyl-tRNA formyltransferase: GUITHDRAFT_141138.
- L-Phenylalanine => L-Phenylalanyl-tRNA(Phe). ATP + L-Phenylalanine + tRNA(Phe) <=> AMP + Diphosphate + L-Phenylalanyl-tRNA(Phe) (R03660, EC 6.1.1.20). Catalysed by phenylalanyl-tRNA synthetase alpha chain: GUITHDRAFT_151485, GUITHDRAFT_68323, GUITHDRAFT_74102; phenylalanyl-tRNA synthetase beta chain: GUITHDRAFT_84815.
- L-Proline => L-Prolyl-tRNA(Pro). ATP + L-Proline + tRNA(Pro) <=> AMP + Diphosphate + L-Prolyl-tRNA(Pro) (R03661, EC 6.1.1.15). Catalysed by prolyl-tRNA synthetase: GUITHDRAFT_44333, GUITHDRAFT_81499, GUITHDRAFT_85821.
- L-Serine => L-Seryl-tRNA(Ser). ATP + L-Serine + tRNA(Ser) <=> AMP + Diphosphate + L-Seryl-tRNA(Ser) (R03662, EC 6.1.1.11). Catalysed by seryl-tRNA synthetase: GUITHDRAFT_67599.
- L-Threonine => L-Threonyl-tRNA(Thr). ATP + L-Threonine + tRNA(Thr) <=> AMP + Diphosphate + L-Threonyl-tRNA(Thr) (R03663, EC 6.1.1.3). Catalysed by threonyl-tRNA synthetase: GUITHDRAFT_139997, GUITHDRAFT_158988, GUITHDRAFT_93029.
- L-Tryptophan => L-Tryptophanyl-tRNA(Trp). ATP + L-Tryptophan + tRNA(Trp) <=> AMP + Diphosphate + L-Tryptophanyl-tRNA(Trp) (R03664, EC 6.1.1.2). Catalysed by tryptophanyl-tRNA synthetase: GUITHDRAFT_73319, GUITHDRAFT_86582, GUITHDRAFT_92171.
- L-Valine => L-Valyl-tRNA(Val). ATP + L-Valine + tRNA(Val) <=> AMP + Diphosphate + L-Valyl-tRNA(Val) (R03665, EC 6.1.1.9). Catalysed by valyl-tRNA synthetase: GUITHDRAFT_166133.
- L-Aspartate => L-Aspartyl-tRNA(Asp). tRNA(Asp) + L-Aspartate + ATP <=> L-Aspartyl-tRNA(Asp) + Diphosphate + AMP (R05577, EC 6.1.1.12). Catalysed by aspartyl-tRNA synthetase: GUITHDRAFT_157450, GUITHDRAFT_66444, GUITHDRAFT_69446.
- L-Glutamate => L-Glutamyl-tRNA(Glu). tRNA(Glu) + L-Glutamate + ATP <=> L-Glutamyl-tRNA(Glu) + Diphosphate + AMP (R05578, EC 6.1.1.17). Catalysed by glutamyl-tRNA synthetase: GUITHDRAFT_113021, GUITHDRAFT_150485.
- L-Serine => L-Seryl-tRNA(Sec). ATP + L-Serine + tRNA(Sec) <=> AMP + Diphosphate + L-Seryl-tRNA(Sec) (R08218, EC 6.1.1.11). Catalysed by seryl-tRNA synthetase: GUITHDRAFT_67599.
- L-Seryl-tRNA(Sec) => O-Phosphoseryl-tRNA(Sec). L-Seryl-tRNA(Sec) + ATP <=> O-Phosphoseryl-tRNA(Sec) + ADP (R08223, EC 2.7.1.164). Catalysed by O-phosphoseryl-tRNA(Sec) kinase: GUITHDRAFT_105125.
- O-Phosphoseryl-tRNA(Sec) => L-Selenocysteinyl-tRNA(Sec). O-Phosphoseryl-tRNA(Sec) + Selenophosphoric acid + H2O <=> L-Selenocysteinyl-tRNA(Sec) + 2 Orthophosphate (R08224, EC 2.9.1.2). Catalysed by O-phospho-L-seryl-tRNASec:L-selenocysteinyl-tRNA synthase: GUITHDRAFT_147508.
